A KEGG organism pathway
Organism: Plecotus auritus (brown big-eared bat)
Projected from a reference pathway through KEGG orthologs, so not all of it need apply to this organism.
Only part of this genome's gene assignments is listed here.

Reactions
  Benzoyl phosphate => Benzoate. Benzoyl phosphate + H2O <=> Benzoate + Orthophosphate (R01421, EC 3.6.1.7). Catalysed by acylphosphatase: ACYP2 (308255796).
  Crotonoyl-CoA => (S)-3-Hydroxybutanoyl-CoA. (S)-3-Hydroxybutanoyl-CoA <=> Crotonoyl-CoA + H2O (R03026, EC 4.2.1.17). Catalysed by enoyl-CoA hydratase: ECHS1 (308234811); enoyl-CoA hydratase / 3-hydroxyacyl-CoA dehydrogenase / 3,2-trans-enoyl-CoA isomerase: EHHADH (308241793); enoyl-CoA hydratase / long-chain 3-hydroxyacyl-CoA dehydrogenase: HADHA (308256210).

This pathway is Aminobenzoate degradation - Plecotus auritus (brown big-eared bat).
KEGG pathway pots00627
Class: Metabolism > Xenobiotics biodegradation and metabolism
